Organism: Candidatus Trichorickettsia mobilis, genome GCF_963422225.1 (Alphaproteobacteria); 3 of 18 orthologous groups of one pathway present.

- GpsA, Glycerol-3-phosphate dehydrogenase (COG0240; EC 1.1.1.94): R2I74_RS00235 (WP_316353048.1, 316 aa)
- Idi, Isopentenyldiphosphate isomerase (COG1443; EC 5.3.3.2): R2I74_RS05655 (WP_316354443.1, 189 aa)
- IspA, Geranylgeranyl pyrophosphate synthase (COG0142; EC 2.5.1.10): R2I74_RS01195 (WP_316353283.1, 327 aa)
Not found in this genome: GlpA (COG0578), DAK1 (COG2376), GldA (COG0371), PksG (COG3425), HMG1 (COG1257), ERG12 (COG1577), ERG8 (COG3890), MVD1 (COG3407), LldD (COG1304), Dxr (COG0743), IspD (COG1211), IspE (COG1947), IspF (COG0245), IspG (COG0821), IspH (COG0761)

Pathway or system: Isoprenoid biosynthesis.
